# Phytohormone action > brassinosteroid > perception and signal transduction > receptor complex

Organism: Triticum dicoccoides
Source: MapMan bin assignment (PLAZA 5.0)

Phytohormone action > brassinosteroid > perception and signal transduction > receptor complex > receptor protein kinase (BRI/BRL) (6):
- LOC119308765 (brassinosteroid LRR receptor kinase BRL1-like)
- TRIDC3AG012010
- TRIDC3AG036670
- TRIDC3BG016160
- TRIDC3BG041310
- TRIDC5AG028880

Phytohormone action > brassinosteroid > perception and signal transduction > receptor complex > co-receptor protein kinase (BAK/SERK) (5):
LOC119316892, LOC119324428, LOC119329279, LOC119336464, LOC119355357

Phytohormone action > brassinosteroid > perception and signal transduction > receptor complex > receptor kinase inhibitor (BKI) (2):
- TRIDC5AG037810
- TRIDC5BG039930

Phytohormone action > brassinosteroid > perception and signal transduction > receptor complex > signalling protein kinase (BSK) (12):
LOC119337285 LOC119304005 LOC119357195 TRIDC1AG030750 LOC119366486 LOC119329585 LOC119335645 TRIDC1BG036260 LOC119312582 LOC119291889 LOC119303887 LOC119272814

Identifier: 11.3.2.1
Parent bin: Phytohormone action > brassinosteroid > perception and signal transduction
Child terms with annotated genes: Phytohormone action > brassinosteroid > perception and signal transduction > receptor complex > receptor protein kinase (BRI/BRL) (6); Phytohormone action > brassinosteroid > perception and signal transduction > receptor complex > co-receptor protein kinase (BAK/SERK) (5); Phytohormone action > brassinosteroid > perception and signal transduction > receptor complex > receptor kinase inhibitor (BKI) (2); Phytohormone action > brassinosteroid > perception and signal transduction > receptor complex > signalling protein kinase (BSK) (12)
